Carbohydrate-active enzymes of one genome, by CAZy family (locus or protein name [GenBank protein]).
Glycoside Hydrolases (GH) in 25 proteins; GlycosylTransferases (GT) in 24 proteins; Carbohydrate Esterases (CE) in 3 proteins; Carbohydrate-Binding Modules (CBM) in 5 proteins

GH2 (1): AAGU54_15595 (UidA) [XHQ75415.1]
GH3 (3): AAGU54_12295 (BglX) [XHQ74870.1]; AAGU54_14850 [XHQ75287.1]; AAGU54_08575 (NagZ) [XHQ77246.1]
GH4 (2): AAGU54_15550 [XHQ75409.1]; AAGU54_08445 [XHQ77223.1]
GH8 (1): AAGU54_17135 (BcsZ) [XHQ75681.1]
GH20 (1): AAGU54_13445 [XHQ77489.1]
GH23 (5): AAGU54_01250 (MltC) [XHQ77329.1]; AAGU54_08295 [XHQ77199.1]; AAGU54_13685 [XHQ75097.1]; AAGU54_03100 (SltY) [XHQ77351.1]; AAGU54_04695 [XHQ76611.1]
GH23+CBM50+CBM50 (1): AAGU54_14635 (MltD) [XHQ75260.1]
GH73 (1): AAGU54_06510 (FlgJ) [XHQ76903.1]
GH77 (1): AAGU54_16750 (MalQ) [XHQ75618.1]
GH103 (1): AAGU54_12980 (MltB) [XHQ74993.1]
GH105 (1): AAGU54_12880 [XHQ74974.1]
GH108 (2): AAGU54_10550 [XHQ74566.1]; AAGU54_09445 [XHQ74394.1]
GH154 (1): AAGU54_12895 [XHQ74977.1]
GH186 (1): AAGU54_06085 [XHQ76841.1]
GHnc (2): AAGU54_18110 [XHQ77592.1]; AAGU54_02760 [XHQ76281.1]
GT2 (2): AAGU54_06090 (MdoH) [XHQ76842.1]; AAGU54_06790 (ArnC) [XHQ76949.1]
GT4 (5): AAGU54_00270 [XHQ75869.1]; AAGU54_06260 [XHQ76871.1]; AAGU54_00285 (fragment) [XHQ75872.1]; AAGU54_06255 [XHQ76870.1]; AAGU54_00265 [XHQ75868.1]
GT9 (3): AAGU54_00305 (RfaF) [XHQ75876.1]; AAGU54_00275 (RfaQ) [XHQ75870.1]; AAGU54_00300 (RfaC) [XHQ75875.1]
GT19 (1): AAGU54_04165 (LpxB) [XHQ76527.1]
GT25 (3): AAGU54_11775 [XHQ74779.1]; AAGU54_06250 [XHQ76869.1]; AAGU54_11795 [XHQ74781.1]
GT28 (1): AAGU54_03615 (MurG) [XHQ76431.1]
GT30 (1): AAGU54_00260 (WaaA) [XHQ75867.1]
GT35 (1): AAGU54_16745 (MalP) [XHQ75617.1]
GT51 (2): AAGU54_03905 (MrcB) [XHQ76480.1]; AAGU54_16555 (MrcA) [XHQ75584.1]
GT52 (1): AAGU54_06285 [XHQ76876.1]
GT56 (1): AAGU54_00450 [XHQ75903.1]
GT83 (1): AAGU54_06805 (ArnT) [XHQ76952.1]
GT119 (1): AAGU54_03610 (FtsW) [XHQ77356.1]
GT121 (1): AAGU54_00295 [XHQ75874.1]
CE9 (2): AAGU54_12875 (NagA) [XHQ74973.1]; AAGU54_13475 (NagA) [XHQ75064.1]
CE11 (1): AAGU54_03645 (LpxC) [XHQ76437.1]
CBM48+GH13 (1): AAGU54_16765 (GlgX) [XHQ75621.1]
CBM50 (2): AAGU54_14885 (NlpD) [XHQ77502.1]; AAGU54_07625 (MepM) [XHQ77082.1]
CBM50+CBM50 (1): AAGU54_01620 (AmiB) [XHQ77336.1]

This is Edwardsiella ictaluri Ei-90.